RNA polymerase in Deefgea piscis D17

Genome GCF_013284055.1 (Betaproteobacteria); 8 of 16 orthologous groups present.

- RpoA, DNA-directed RNA polymerase, alpha subunit/40 kD subunit (COG0202): HQN60_RS03855 (WP_173532429.1, 327 aa)
- RpoB, DNA-directed RNA polymerase, beta subunit/140 kD subunit (COG0085): HQN60_RS04015 (WP_173534590.1, 1390 aa)
- RpoC, DNA-directed RNA polymerase, beta' subunit/160 kD subunit (COG0086): HQN60_RS04010 (WP_173532455.1, 1406 aa)
- RpoD, DNA-directed RNA polymerase, sigma subunit (sigma70/sigma32) (COG0568): HQN60_RS02375 (WP_173532180.1, 646 aa), HQN60_RS07090 (WP_254456694.1, 281 aa), HQN60_RS13540 (WP_173534153.1, 319 aa)
- RpoE, DNA-directed RNA polymerase specialized sigma subunit, sigma24 family (COG1595): HQN60_RS06960 (WP_173532960.1, 194 aa), HQN60_RS08360 (WP_173533216.1, 188 aa), HQN60_RS14355 (WP_173534724.1, 200 aa)
- RpoN, DNA-directed RNA polymerase specialized sigma subunit, sigma54 homolog (COG1508): HQN60_RS01625 (WP_173532049.1, 460 aa)
- RpoZ, DNA-directed RNA polymerase, subunit K/omega (COG1758): HQN60_RS08810 (WP_173533297.1, 69 aa)
- FliA, DNA-directed RNA polymerase specialized sigma subunit (COG1191): HQN60_RS02845 (WP_173532257.1, 246 aa)
Not found in this genome: RpoE (COG3343), RpoEps (COG5503), RpoF (COG1460), RPB5 (COG2012), RPB7 (COG1095), RPB9 (COG1594), RPB11 (COG1761), RPC10 (COG1996)
